MapMan bin: Cell cycle organisation > mitosis and meiosis > meiotic recombination > DNA strand exchange > HOP2-MND1 presynaptic filament stabilization complex > component HOP2
Species: Triticum dicoccoides
Database: MapMan bin assignment (PLAZA 5.0)
Identifier: 13.3.5.4.5.2
Parent bin: Cell cycle organisation > mitosis and meiosis > meiotic recombination > DNA strand exchange > HOP2-MND1 presynaptic filament stabilization complex

Genes assigned to this bin (2):
- LOC119286908 (homologous-pairing protein 2 homolog)
- LOC119294804 (homologous-pairing protein 2 homolog)
